Pathway: Valine, leucine and isoleucine degradation - Haemophilus aegyptius
KEGG pathway haeg00280
Organism: Haemophilus aegyptius (Prokaryotes > Bacteria > other Gammaproteobacteria > Haemophilus)
Genes are placed on KEGG's reference pathway by orthology. The organism may not use every step.
Class: Metabolism > Amino acid metabolism

Reactions
L-Leucine <=> 4-Methyl-2-oxopentanoate. L-Leucine + 2-Oxoglutarate <=> 4-Methyl-2-oxopentanoate + L-Glutamate (R01090, EC 2.6.1.42). Catalysed by branched-chain amino acid aminotransferase: ilvE (NCTC8502_01319).
Enzyme N6-(dihydrolipoyl)lysine => Enzyme N6-(lipoyl)lysine. Enzyme N6-(dihydrolipoyl)lysine + NAD+ <=> Enzyme N6-(lipoyl)lysine + NADH + H+ (R07618, EC 1.8.1.4). Catalysed by dihydrolipoyl dehydrogenase: lpdA (NCTC8502_01805).
L-Valine <=> 3-Methyl-2-oxobutanoic acid. L-Valine + 2-Oxoglutarate <=> 3-Methyl-2-oxobutanoic acid + L-Glutamate (R01214, EC 2.6.1.42). Catalysed by branched-chain amino acid aminotransferase: ilvE.
L-Isoleucine <=> (S)-3-Methyl-2-oxopentanoic acid. L-Isoleucine + 2-Oxoglutarate <=> (S)-3-Methyl-2-oxopentanoic acid + L-Glutamate (R02199, EC 2.6.1.42). Catalysed by branched-chain amino acid aminotransferase: ilvE.
